Organism: Homo sapiens
Evidence: text mining, prediction, high-throughput screens or automatic expansion of pathway diagrams; not curated as such by hand

Text-mined or predicted regulation:
Transcription factors without a cited paper, each regulates transcription of [this gene product]: CTCF, SPI1 [PAZAR, DoRothEA confidence D]; ZNF274 [ReMap, DoRothEA confidence D]

Target: ZNF124
Identifier: Q15973
Protein name: Zinc finger protein 124